# Mismatch repair - Micropruina glycogenica
KEGG pathway mgg03430
Organism: Micropruina glycogenica (Prokaryotes > Bacteria > Actinomycetota > Micropruina)
Projected from a reference pathway through KEGG orthologs, so not all of it need apply to this organism.
Class: Genetic Information Processing > Replication and repair

[Genes]
uvrD (MPLG2_1198): ATP-dependent DNA helicase UvrD2 [K03657; EC 5.6.2.4]
MPLG2_1212: DNA helicase-2 / ATP-dependent DNA helicase PcrA [K03657; EC 5.6.2.4]
uvrD (MPLG2_2274): ATP-dependent DNA helicase UvrD1 [K03657; EC 5.6.2.4]
xseA (MPLG2_2596): Exodeoxyribonuclease 7 large subunit [K03601; EC 3.1.11.6]
xseB (MPLG2_2597): Exodeoxyribonuclease 7 small subunit [K03602; EC 3.1.11.6]
ssb (MPLG2_0513): Single-stranded DNA-binding protein 2 (SSB 2) (Helix-destabilizing protein 2) [K03111]
ssbA (MPLG2_3019): single-strand DNA-binding protein [K03111]
MPLG2_1060: putative DNA-directed DNA polymerase [K02337; EC 2.7.7.7]
dnaN (MPLG2_3140): DNA polymerase III subunit beta [K02338; EC 2.7.7.7]
dnaX (MPLG2_3427): DNA polymerase III subunit gamma/tau [K02343; EC 2.7.7.7]
MPLG2_0681: DNA polymerase III, delta subunit [K02340; EC 2.7.7.7]
MPLG2_3499: DNA polymerase-3 subunit delta [K02341; EC 2.7.7.7]
MPLG2_2429: putative enzyme [K02342; EC 2.7.7.7]
ligA (MPLG2_1105): DNA ligase A [K01972; EC 6.5.1.2]
